Caprolactam degradation - Roseimaritima ulvae
KEGG pathway rul00930
Organism: Roseimaritima ulvae (Prokaryotes > Bacteria > Planctomycetota > Roseimaritima)
Derived from the reference map by orthology, which does not show that the pathway is active here.
Class: Metabolism > Xenobiotics biodegradation and metabolism

Reactions
* epsilon-Caprolactone => 6-Hydroxyhexanoic acid. epsilon-Caprolactone + H2O <=> 6-Hydroxyhexanoic acid (R03751, EC 3.1.1.17). Catalysed by gluconolactonase: gnl_2 (UC8_17730), gnl_1 (UC8_14380).
* 5-Carboxy-2-pentenoyl-CoA => (3S)-3-Hydroxyadipyl-CoA. 5-Carboxy-2-pentenoyl-CoA + H2O <=> (3S)-3-Hydroxyadipyl-CoA (R06942, EC 4.2.1.17). Catalysed by 3-hydroxyacyl-CoA dehydrogenase / enoyl-CoA hydratase / 3-hydroxybutyryl-CoA epimerase: fadJ (UC8_39480); 3-hydroxyacyl-CoA dehydrogenase / enoyl-CoA hydratase / 3-hydroxybutyryl-CoA epimerase / enoyl-CoA isomerase: fadB (UC8_46190).
* (3S)-3-Hydroxyadipyl-CoA => 3-Oxoadipyl-CoA. (3S)-3-Hydroxyadipyl-CoA + NAD+ <=> 3-Oxoadipyl-CoA + NADH + H+ (R06941, EC 1.1.1.35). Catalysed by 3-hydroxyacyl-CoA dehydrogenase / enoyl-CoA hydratase / 3-hydroxybutyryl-CoA epimerase: fadJ; 3-hydroxyacyl-CoA dehydrogenase / enoyl-CoA hydratase / 3-hydroxybutyryl-CoA epimerase / enoyl-CoA isomerase: fadB.
